# Glycolysis / Gluconeogenesis - Paramormyrops kingsleyae
KEGG pathway pki00010
Organism: Paramormyrops kingsleyae (Eukaryotes > Animals > Fishes > other Teleostei)
Derived from the reference map by orthology, which does not show that the pathway is active here.
Class: Metabolism > Carbohydrate metabolism

Glycolysis is the process of converting glucose into pyruvate and generating small amounts of ATP (energy) and NADH (reducing power). It is a central pathway that produces important precursor metabolites: six-carbon compounds of glucose-6P and fructose-6P and three-carbon compounds of glycerone-P, glyceraldehyde-3P, glycerate-3P, phosphoenolpyruvate, and pyruvate. Acetyl-CoA, another important precursor metabolite, is produced by oxidative decarboxylation of pyruvate. When the enzyme genes of this pathway are examined in completely sequenced genomes, the reaction steps of three-carbon compounds from glycerone-P to pyruvate form a conserved core module, which is found in almost all organisms and which sometimes contains operon structures in bacterial genomes. Gluconeogenesis is a synthesis pathway of glucose from noncarbohydrate precursors. It is essentially a reversal of glycolysis with minor variations of alternative paths.

Glycolysis (Embden-Meyerhof pathway), glucose => pyruvate (module M00001, complete in this genome):
(1) alpha-D-Glucose => alpha-D-Glucose 6-phosphate. ATP + alpha-D-Glucose <=> ADP + alpha-D-Glucose 6-phosphate (R01786, EC 2.7.1.1, 2.7.1.2). Catalysed by hexokinase: hk2 (111844138), 111849029, hkdc1 (111852838); glucokinase: gck (111861171). Alternatively: alpha-D-Glucose + ADP <=> alpha-D-Glucose 6-phosphate + AMP (R09085, EC 2.7.1.147). Catalysed by ADP-dependent glucokinase: 111841207, adpgk (111857389), adpgk2 (111857667).
(2) alpha-D-Glucose 6-phosphate <=> D-Fructose 6-phosphate (R13199, EC 5.3.1.9). Catalysed by glucose-6-phosphate isomerase: 111848195, 111861206.
(3) D-Fructose 6-phosphate => D-Fructose 1,6-bisphosphate. ATP + D-Fructose 6-phosphate <=> ADP + D-Fructose 1,6-bisphosphate (R00756, EC 2.7.1.11). Catalysed by 6-phosphofructokinase 1: pfkp (111840201), 111840734, pfkla (111858315), pfkmb (111858760).
(4) D-Fructose 1,6-bisphosphate <=> Glycerone phosphate + D-Glyceraldehyde 3-phosphate (R01068, EC 4.1.2.13). Catalysed by fructose-bisphosphate aldolase, class I: aldocb (111833070), 111833758, 111835819, aldob (111836286), aldoca (111847195).
(5) Glycerone phosphate <=> D-Glyceraldehyde 3-phosphate. D-Glyceraldehyde 3-phosphate <=> Glycerone phosphate (R01015, EC 5.3.1.1). Catalysed by triosephosphate isomerase (TIM): tpi1b (111835372).
(6) D-Glyceraldehyde 3-phosphate <=> 3-Phospho-D-glyceroyl phosphate. D-Glyceraldehyde 3-phosphate + Orthophosphate + NAD+ <=> 3-Phospho-D-glyceroyl phosphate + NADH + H+ (R01061, EC 1.2.1.12). Catalysed by glyceraldehyde 3-phosphate dehydrogenase (phosphorylating): gapdh (111833970); glyceraldehyde-3-phosphate dehydrogenase (phosphorylating), spermatogenic: gapdhs (111841122).
(7) 3-Phospho-D-glyceroyl phosphate <=> 3-Phospho-D-glycerate. ATP + 3-Phospho-D-glycerate <=> ADP + 3-Phospho-D-glyceroyl phosphate (R01512, EC 2.7.2.3). Catalysed by phosphoglycerate kinase: pgk1 (111860907).
(8) 3-Phospho-D-glycerate <=> 2-Phospho-D-glycerate. 2-Phospho-D-glycerate <=> 3-Phospho-D-glycerate (R01518, EC 5.4.2.11). Catalysed by 2,3-bisphosphoglycerate-dependent phosphoglycerate mutase: pgam2 (111833222), 111848316, 111850339; bisphosphoglycerate/phosphoglycerate mutase: 111843107, 111854613.
(9) 2-Phospho-D-glycerate <=> Phosphoenolpyruvate. 2-Phospho-D-glycerate <=> Phosphoenolpyruvate + H2O (R00658, EC 4.2.1.11). Catalysed by enolase 1/2/3: eno2 (111835365), eno1a (111835507), eno3 (111836442); enolase 4: eno4 (111839498).
(10) Phosphoenolpyruvate => Pyruvate. ATP + Pyruvate <=> ADP + Phosphoenolpyruvate (R00200, EC 2.7.1.40). Catalysed by pyruvate kinase: pkma (111847988), pklr (111853321).

Gluconeogenesis, oxaloacetate => fructose-6P (module M00003, complete in this genome):
(1) Oxaloacetate => Phosphoenolpyruvate. GTP + Oxaloacetate <=> GDP + Phosphoenolpyruvate + CO2 (R00431, EC 4.1.1.32). Catalysed by phosphoenolpyruvate carboxykinase (GTP): pck1 (111835223), pck2 (111835611). Alternatively: ITP + Oxaloacetate <=> IDP + Phosphoenolpyruvate + CO2 (R00726, EC 4.1.1.32). Catalysed by phosphoenolpyruvate carboxykinase (GTP): pck1, pck2.
(2) Phosphoenolpyruvate <=> 2-Phospho-D-glycerate. Reaction R00658 (eno2, eno1a, eno3, eno4), as in step 9 of module M00001.
(3) 2-Phospho-D-glycerate <=> 3-Phospho-D-glycerate. Reaction R01518 (pgam2, 111848316, 111850339, 111843107, 111854613), as in step 8 of module M00001.
(4) 3-Phospho-D-glycerate <=> 3-Phospho-D-glyceroyl phosphate. Reaction R01512 (pgk1), as in step 7 of module M00001.
(5) 3-Phospho-D-glyceroyl phosphate <=> D-Glyceraldehyde 3-phosphate. Reaction R01061 (gapdh, gapdhs), as in step 6 of module M00001.
(6) D-Glyceraldehyde 3-phosphate <=> Glycerone phosphate. Reaction R01015 (tpi1b), as in step 5 of module M00001.
(7) Glycerone phosphate + D-Glyceraldehyde 3-phosphate <=> D-Fructose 1,6-bisphosphate. Reaction R01068 (aldocb, 111833758, 111835819, aldob, aldoca), as in step 4 of module M00001.
(8) D-Fructose 1,6-bisphosphate => D-Fructose 6-phosphate. D-Fructose 1,6-bisphosphate + H2O <=> D-Fructose 6-phosphate + Orthophosphate (R00762, EC 3.1.3.11). Catalysed by fructose-1,6-bisphosphatase I: 111847095, fbp2 (111848550).

Pyruvate oxidation, pyruvate => acetyl-CoA (module M00307, complete in this genome):
(1) Pyruvate + Thiamin diphosphate => 2-(alpha-Hydroxyethyl)thiamine diphosphate. Pyruvate + Thiamin diphosphate <=> 2-(alpha-Hydroxyethyl)thiamine diphosphate + CO2 (R00014, EC 1.2.4.1). Catalysed by pyruvate dehydrogenase E1 component subunit alpha: pdha1a (111857269), pdha1b (111860992); pyruvate dehydrogenase E1 component subunit beta: pdhb (111837507), 111855770.
(2) 2-(alpha-Hydroxyethyl)thiamine diphosphate + Enzyme N6-(lipoyl)lysine <=> [Dihydrolipoyllysine-residue acetyltransferase] S-acetyldihydrolipoyllysine + Thiamin diphosphate (R03270, EC 1.2.4.1). Catalysed by pyruvate dehydrogenase E1 component subunit alpha: pdha1a, pdha1b; pyruvate dehydrogenase E1 component subunit beta: pdhb, 111855770.
(3) [Dihydrolipoyllysine-residue acetyltransferase] S-acetyldihydrolipoyllysine <=> Acetyl-CoA + Enzyme N6-(dihydrolipoyl)lysine. Acetyl-CoA + Enzyme N6-(dihydrolipoyl)lysine <=> CoA + [Dihydrolipoyllysine-residue acetyltransferase] S-acetyldihydrolipoyllysine (R02569, EC 2.3.1.12). Catalysed by pyruvate dehydrogenase E2 component (dihydrolipoyllysine-residue acetyltransferase): dlat (111844788).
* Alternative to steps 1-3: Pyruvate => Acetyl-CoA. Pyruvate + CoA + NAD+ <=> Acetyl-CoA + CO2 + NADH + H+ (R00209, EC 1.2.1.104). Catalysed by pyruvate dehydrogenase E1 component subunit alpha: pdha1a, pdha1b; pyruvate dehydrogenase E1 component subunit beta: pdhb, 111855770; dihydrolipoyl dehydrogenase: dld (111857772); pyruvate dehydrogenase E2 component (dihydrolipoyllysine-residue acetyltransferase): dlat.
(4) Enzyme N6-(dihydrolipoyl)lysine <=> Enzyme N6-(lipoyl)lysine. Enzyme N6-(dihydrolipoyl)lysine + NAD+ <=> Enzyme N6-(lipoyl)lysine + NADH + H+ (R07618, EC 1.8.1.4). Catalysed by dihydrolipoyl dehydrogenase: dld.

Further reactions:
* alpha-D-Glucose <=> beta-D-Glucose (R01602, EC 5.1.3.3). Catalysed by aldose 1-epimerase: galm (111835689).
* beta-D-Glucose => beta-D-Glucose 6-phosphate. ATP + beta-D-Glucose <=> ADP + beta-D-Glucose 6-phosphate (R01600, EC 2.7.1.1, 2.7.1.2). Catalysed by hexokinase: hk2, 111849029, hkdc1; glucokinase: gck.
* beta-D-Glucose <=> beta-D-Glucose 6-phosphate. beta-D-Glucose + ADP <=> beta-D-Glucose 6-phosphate + AMP (R09086, EC 2.7.1.147). Catalysed by ADP-dependent glucokinase: 111841207, adpgk, adpgk2.
* alpha-D-Glucose 6-phosphate => alpha-D-Glucose. alpha-D-Glucose 6-phosphate + H2O <=> alpha-D-Glucose + Orthophosphate (R01788, EC 3.1.3.9). Catalysed by glucose-6-phosphatase: g6pc1a.1 (111845136), g6pc (111845140), g6pc3 (111848647).
* alpha-D-Glucose 6-phosphate <=> beta-D-Glucose 6-phosphate (R02739, EC 5.3.1.9). Catalysed by glucose-6-phosphate isomerase: 111848195, 111861206.
* alpha-D-Glucose 6-phosphate <=> beta-D-Fructose 6-phosphate (R02740, EC 5.3.1.9). Catalysed by glucose-6-phosphate isomerase: 111848195, 111861206.
* 3-Phospho-D-glyceroyl phosphate <=> 2,3-Bisphospho-D-glycerate (R01662, EC 5.4.2.4). Catalysed by bisphosphoglycerate/phosphoglycerate mutase: 111843107, 111854613.
* 2,3-Bisphospho-D-glycerate <=> 3-Phospho-D-glycerate. 2,3-Bisphospho-D-glycerate + Protein histidine <=> 3-Phospho-D-glycerate + Protein N(tau)-phospho-L-histidine (R01516, EC 5.4.2.11). Catalysed by bisphosphoglycerate/phosphoglycerate mutase: 111843107, 111854613.
* 2,3-Bisphospho-D-glycerate => 2-Phospho-D-glycerate. 2,3-Bisphospho-D-glycerate + H2O <=> 2-Phospho-D-glycerate + Orthophosphate (R09532, EC 3.1.3.80). Catalysed by multiple inositol-polyphosphate phosphatase / 2,3-bisphosphoglycerate 3-phosphatase: minpp1b (111853700).
* Acetate => Acetyl-CoA. ATP + Acetate + CoA <=> AMP + Diphosphate + Acetyl-CoA (R00235, EC 6.2.1.1). Catalysed by acetyl-CoA synthetase: acss2 (111837088), acss1 (111849016), acss2l (111851393).
* Acetaldehyde <=> Acetate. Acetaldehyde + NAD+ + H2O <=> Acetate + NADH + H+ (R00710, EC 1.2.1.3). Catalysed by aldehyde dehydrogenase (NAD+): aldh16a1 (111836929), aldh2 (111850581), 111852947, 111860935, 111861188; aldehyde dehydrogenase family 9 member A1: aldh9a1 (111834917); aldehyde dehydrogenase family 7 member A1: aldh7a1 (111861025).
* Acetaldehyde <=> Acetate. Acetaldehyde + NADP+ + H2O <=> Acetate + NADPH + H+ (R00711, EC 1.2.1.5). Catalysed by aldehyde dehydrogenase (NAD(P)+): aldh3b1 (111843252), aldh3b4 (111854869).
* (S)-Lactate <=> Pyruvate. (S)-Lactate + NAD+ <=> Pyruvate + NADH + H+ (R00703, EC 1.1.1.27). Catalysed by L-lactate dehydrogenase: 111840696, ldhba (111846527), 111856718, ldha (111859525).
* Ethanol <=> Acetaldehyde. Ethanol + NADP+ <=> Acetaldehyde + NADPH + H+ (R00746, EC 1.1.1.2). Catalysed by alcohol dehydrogenase (NADP+): akr1a1b (111834770), akr1a1a (111856600).
* Ethanol <=> Acetaldehyde. Ethanol + NAD+ <=> Acetaldehyde + NADH + H+ (R00754, EC 1.1.1.1). Catalysed by S-(hydroxymethyl)glutathione dehydrogenase / alcohol dehydrogenase: 111841237, 111849379, adh5 (111849381), 111849384.
* D-Glucose 1-phosphate <=> alpha-D-Glucose 6-phosphate (R00959, EC 5.4.2.2). Catalysed by phosphoglucomutase: pgm1 (111834826); phosphoglucomutase / phosphopentomutase: pgm2 (111853060).

Compounds on the reference map, across all species:
Pyruvate; Acetyl-CoA; D-Glucose; Acetate; Oxaloacetate; Thiamin diphosphate; Phosphoenolpyruvate; Acetaldehyde; D-Fructose 6-phosphate; D-Glucose 1-phosphate; Glycerone phosphate; D-Glyceraldehyde 3-phosphate; (S)-Lactate; 3-Phospho-D-glycerate; beta-D-Glucose; 3-Phospho-D-glyceroyl phosphate; alpha-D-Glucose; D-Fructose 1,6-bisphosphate; Ethanol; 2-Phospho-D-glycerate; alpha-D-Glucose 6-phosphate; 2,3-Bisphospho-D-glycerate; beta-D-Glucose 6-phosphate; Salicin; 2-(alpha-Hydroxyethyl)thiamine diphosphate; Arbutin; Arbutin 6-phosphate; Salicin 6-phosphate; Enzyme N6-(lipoyl)lysine; Enzyme N6-(dihydrolipoyl)lysine; [Dihydrolipoyllysine-residue acetyltransferase] S-acetyldihydrolipoyllysine

Modules complete in this genome:
* Glycolysis, core module involving three-carbon compounds (M00002)
* Gluconeogenesis, oxaloacetate => fructose-6P (M00003)
* Glycolysis (Embden-Meyerhof pathway), glucose => pyruvate (M00001)
* Pyruvate oxidation, pyruvate => acetyl-CoA (M00307)

Related pathways:
* Citrate cycle (TCA cycle); Pentose phosphate pathway; Starch and sucrose metabolism; Pyruvate metabolism; Propanoate metabolism
